Aminobenzoate degradation - Streptomyces vinaceusdrappus
KEGG pathway svq00627
Organism: Streptomyces vinaceusdrappus (Prokaryotes > Bacteria > Actinomycetota > Streptomyces)
The steps and any description are KEGG's general ones. This genome's genes are matched to them by orthology.
Only part of this genome's gene assignments is listed here.
Class: Metabolism > Xenobiotics biodegradation and metabolism

[Reactions]
- 4-Hydroxybenzaldehyde => 4-Hydroxybenzoate. 4-Hydroxybenzaldehyde + NAD+ + H2O <=> 4-Hydroxybenzoate + NADH + H+ (R01293, EC 1.2.1.28). Catalysed by benzaldehyde dehydrogenase (NAD): N6Q81_03020.
- 4-Hydroxyphenylglyoxylate => 4-Hydroxybenzaldehyde. 4-Hydroxyphenylglyoxylate <=> 4-Hydroxybenzaldehyde + CO2 (R02672, EC 4.1.1.7). Catalysed by benzoylformate decarboxylase: mdlC (N6Q81_03015).
- alpha-Oxo-benzeneacetic acid => Benzaldehyde. alpha-Oxo-benzeneacetic acid <=> Benzaldehyde + CO2 (R01764, EC 4.1.1.7). Catalysed by benzoylformate decarboxylase: mdlC.
- Benzaldehyde => Benzoate. Benzaldehyde + NAD+ + H2O <=> Benzoate + NADH + H+ (R01419, EC 1.2.1.28). Catalysed by benzaldehyde dehydrogenase (NAD): N6Q81_03020.
- Benzamide => Benzoate. Benzamide + H2O <=> Benzoate + Ammonia (R05590, EC 3.5.1.4). Catalysed by amidase: N6Q81_02395.
